Lysine biosynthesis - Roseimicrobium sp. ORNL1
KEGG pathway roo00300
Organism: Roseimicrobium sp. ORNL1 (Prokaryotes > Bacteria > Verrucomicrobiota > Roseimicrobium)
Genes are placed on KEGG's reference pathway by orthology. The organism may not use every step.
Class: Metabolism > Amino acid metabolism

[Lysine biosynthesis, DAP aminotransferase pathway, aspartate => lysine (module M00527, complete in this genome)]
1. L-Aspartate => 4-Phospho-L-aspartate. ATP + L-Aspartate <=> ADP + 4-Phospho-L-aspartate (R00480, EC 2.7.2.4). Catalysed by aspartate kinase: G5S37_03805, G5S37_28170.
2. 4-Phospho-L-aspartate => L-Aspartate 4-semialdehyde. L-Aspartate 4-semialdehyde + Orthophosphate + NADP+ <=> 4-Phospho-L-aspartate + NADPH + H+ (R02291, EC 1.2.1.11). Catalysed by aspartate-semialdehyde dehydrogenase: G5S37_29985.
3. L-Aspartate 4-semialdehyde => (2S,4S)-4-Hydroxy-2,3,4,5-tetrahydrodipicolinate. L-Aspartate 4-semialdehyde + Pyruvate <=> (2S,4S)-4-Hydroxy-2,3,4,5-tetrahydrodipicolinate + H2O (R10147, EC 4.3.3.7). Catalysed by 4-hydroxy-tetrahydrodipicolinate synthase: G5S37_18745.
4. (2S,4S)-4-Hydroxy-2,3,4,5-tetrahydrodipicolinate => 2,3,4,5-Tetrahydrodipicolinate. 2,3,4,5-Tetrahydrodipicolinate + NAD+ + H2O <=> (2S,4S)-4-Hydroxy-2,3,4,5-tetrahydrodipicolinate + NADH + H+ (R04198, EC 1.17.1.8). Catalysed by 4-hydroxy-tetrahydrodipicolinate reductase: G5S37_18750. Alternatively: 2,3,4,5-Tetrahydrodipicolinate + NADP+ + H2O <=> (2S,4S)-4-Hydroxy-2,3,4,5-tetrahydrodipicolinate + NADPH + H+ (R04199, EC 1.17.1.8). Catalysed by 4-hydroxy-tetrahydrodipicolinate reductase: G5S37_18750.
5. 2,3,4,5-Tetrahydrodipicolinate <=> LL-2,6-Diaminoheptanedioate. LL-2,6-Diaminoheptanedioate + 2-Oxoglutarate <=> 2,3,4,5-Tetrahydrodipicolinate + L-Glutamate + H2O (R07613, EC 2.6.1.83). Catalysed by LL-diaminopimelate aminotransferase: G5S37_05075.
6. LL-2,6-Diaminoheptanedioate <=> meso-2,6-Diaminoheptanedioate (R02735, EC 5.1.1.7). Catalysed by diaminopimelate epimerase: G5S37_18735.
7. meso-2,6-Diaminoheptanedioate => L-Lysine. meso-2,6-Diaminoheptanedioate <=> L-Lysine + CO2 (R00451, EC 4.1.1.20). Catalysed by diaminopimelate decarboxylase: lysA (G5S37_16170).

[Lysine biosynthesis, succinyl-DAP pathway, aspartate => lysine (module M00016, partly present)]
1. L-Aspartate => 4-Phospho-L-aspartate. Reaction R00480 (G5S37_03805, G5S37_28170), as in step 1 of module M00527.
2. 4-Phospho-L-aspartate => L-Aspartate 4-semialdehyde. Reaction R02291 (G5S37_29985), as in step 2 of module M00527.
3. L-Aspartate 4-semialdehyde => (2S,4S)-4-Hydroxy-2,3,4,5-tetrahydrodipicolinate. Reaction R10147 (G5S37_18745), as in step 3 of module M00527.
4. (2S,4S)-4-Hydroxy-2,3,4,5-tetrahydrodipicolinate => 2,3,4,5-Tetrahydrodipicolinate. Reaction R04198 (G5S37_18750), as in step 4 of module M00527. Alternatively: Reaction R04199 (G5S37_18750), as in step 4 of module M00527.
5. 2,3,4,5-Tetrahydrodipicolinate => N-Succinyl-2-L-amino-6-oxoheptanedioate. Reaction R04365. No gene is listed for this step.
6. N-Succinyl-2-L-amino-6-oxoheptanedioate <=> N-Succinyl-LL-2,6-diaminoheptanedioate. N-Succinyl-LL-2,6-diaminoheptanedioate + 2-Oxoglutarate <=> N-Succinyl-2-L-amino-6-oxoheptanedioate + L-Glutamate (R04475, EC 2.6.1.17). Catalysed by acetylornithine/N-succinyldiaminopimelate aminotransferase: G5S37_24665.
7. N-Succinyl-LL-2,6-diaminoheptanedioate => LL-2,6-Diaminoheptanedioate. N-Succinyl-LL-2,6-diaminoheptanedioate + H2O <=> Succinate + LL-2,6-Diaminoheptanedioate (R02734, EC 3.5.1.18). Catalysed by succinyl-diaminopimelate desuccinylase: G5S37_27100, G5S37_29265.
8. LL-2,6-Diaminoheptanedioate <=> meso-2,6-Diaminoheptanedioate. Reaction R02735 (G5S37_18735), as in step 6 of module M00527.
9. meso-2,6-Diaminoheptanedioate => L-Lysine. Reaction R00451 (lysA), as in step 7 of module M00527.

[Further reactions]
meso-2,6-Diaminoheptanedioate => UDP-N-acetylmuramoyl-L-alanyl-gamma-D-glutamyl-meso-2,6-diaminopimelate. ATP + UDP-N-acetylmuramoyl-L-alanyl-D-glutamate + meso-2,6-Diaminoheptanedioate <=> ADP + Orthophosphate + UDP-N-acetylmuramoyl-L-alanyl-gamma-D-glutamyl-meso-2,6-diaminopimelate (R02788, EC 6.3.2.13). Catalysed by UDP-N-acetylmuramoyl-L-alanyl-D-glutamate--2,6-diaminopimelate ligase: G5S37_07425.
UDP-N-acetylmuramoyl-L-alanyl-gamma-D-glutamyl-meso-2,6-diaminopimelate => UDP-N-acetylmuramoyl-L-alanyl-D-glutamyl-6-carboxy-L-lysyl-D-alanyl-D-alanine. ATP + UDP-N-acetylmuramoyl-L-alanyl-gamma-D-glutamyl-meso-2,6-diaminopimelate + D-Alanyl-D-alanine <=> ADP + Orthophosphate + UDP-N-acetylmuramoyl-L-alanyl-D-glutamyl-6-carboxy-L-lysyl-D-alanyl-D-alanine (R04617, EC 6.3.2.10). Catalysed by UDP-N-acetylmuramoyl-tripeptide--D-alanyl-D-alanine ligase: G5S37_07430.
L-Homoserine <=> L-Aspartate 4-semialdehyde. L-Homoserine + NAD+ <=> L-Aspartate 4-semialdehyde + NADH + H+ (R01773, EC 1.1.1.3). Catalysed by homoserine dehydrogenase: G5S37_31350.
L-Homoserine <=> L-Aspartate 4-semialdehyde. L-Homoserine + NADP+ <=> L-Aspartate 4-semialdehyde + NADPH + H+ (R01775, EC 1.1.1.3). Catalysed by homoserine dehydrogenase: G5S37_31350.

[Modules complete in this genome]
Lysine biosynthesis, DAP aminotransferase pathway, aspartate => lysine (M00527)
